# Glyoxylate and dicarboxylate metabolism - Peterkaempfera bronchialis
KEGG pathway stri00630
Organism: Peterkaempfera bronchialis (Prokaryotes > Bacteria > Actinomycetota > Peterkaempfera)
Genes are placed on KEGG's reference pathway by orthology. The organism may not use every step.
Class: Metabolism > Carbohydrate metabolism

[Propanoyl-CoA metabolism, propanoyl-CoA => succinyl-CoA (module M00741, complete in this genome)]
Step 1: Propanoyl-CoA => (S)-Methylmalonyl-CoA. ATP + Propanoyl-CoA + HCO3- <=> ADP + Orthophosphate + (S)-Methylmalonyl-CoA (R01859, EC 6.4.1.3). Catalysed by acetyl-CoA/propionyl-CoA/long-chain acyl-CoA carboxylase, biotin carboxylase, biotin carboxyl carrier protein: C7M71_010925; propionyl-CoA/long-chain acyl-CoA carboxylase carboxyl transferase subunit: C7M71_010900; acyl-CoA carboxylase epsilon subunit: C7M71_010905.
Step 2: (S)-Methylmalonyl-CoA => (R)-Methylmalonyl-CoA. (R)-Methylmalonyl-CoA <=> (S)-Methylmalonyl-CoA (R02765, EC 5.1.99.1). Catalysed by methylmalonyl-CoA/ethylmalonyl-CoA epimerase: mce (C7M71_020860).
Step 3: (R)-Methylmalonyl-CoA <=> Succinyl-CoA (R00833, EC 5.4.99.2). Catalysed by methylmalonyl-CoA mutase: C7M71_029290, mutA (C7M71_029295); methylmalonyl-CoA mutase, N-terminal domain: C7M71_011185, C7M71_007235.

[Glyoxylate cycle (module M00012, partly present)]
Step 1: Acetyl-CoA + Oxaloacetate <=> Citrate. Citrate + CoA <=> Acetyl-CoA + H2O + Oxaloacetate (R00351, EC 2.3.3.1). Catalysed by citrate synthase: C7M71_012530, C7M71_009415.
Step 2: Citrate <=> cis-Aconitate. Citrate <=> cis-Aconitate + H2O (R01325, EC 4.2.1.3). Catalysed by aconitate hydratase: acnA (C7M71_023170), C7M71_014035.
Step 3: cis-Aconitate <=> Isocitrate. Isocitrate <=> cis-Aconitate + H2O (R01900, EC 4.2.1.3). Catalysed by aconitate hydratase: acnA, C7M71_014035.
Step 4: Isocitrate => Glyoxylate. Reaction R00479. No gene is listed for this step.
Step 5: Acetyl-CoA + Glyoxylate <=> (S)-Malate. (S)-Malate + CoA <=> Acetyl-CoA + H2O + Glyoxylate (R00472, EC 2.3.3.9). Catalysed by malate synthase: C7M71_000840.
Step 6: (S)-Malate <=> Oxaloacetate. (S)-Malate + NAD+ <=> Oxaloacetate + NADH + H+ (R00342, EC 1.1.1.37). Catalysed by malate dehydrogenase: C7M71_011355.

[Further reactions]
* Acetyl-CoA => Acetoacetyl-CoA. 2 Acetyl-CoA <=> CoA + Acetoacetyl-CoA (R00238, EC 2.3.1.9). Catalysed by acetyl-CoA C-acetyltransferase: C7M71_000390, C7M71_020865, C7M71_000500, C7M71_007390, C7M71_019095, C7M71_030340, C7M71_026850.
* (2S)-Ethylmalonyl-CoA <=> (2R)-Ethylmalonyl-CoA (R09979, EC 5.1.99.1). Catalysed by methylmalonyl-CoA/ethylmalonyl-CoA epimerase: mce.
* (2R)-Ethylmalonyl-CoA <=> (2S)-Methylsuccinyl-CoA (R09292, EC 5.4.99.63). Catalysed by ethylmalonyl-CoA mutase: C7M71_024010.
* 2-Phosphoglycolate => Glycolate. 2-Phosphoglycolate + H2O <=> Glycolate + Orthophosphate (R01334, EC 3.1.3.18). Catalysed by phosphoglycolate phosphatase: C7M71_012775, C7M71_008820.
* Glycolate + Oxygen <=> Glyoxylate + Hydrogen peroxide (R00475, EC 1.1.3.15). Catalysed by glycolate dehydrogenase FAD-linked subunit: C7M71_010220.
* Hydrogen peroxide => Oxygen. 2 Hydrogen peroxide <=> Oxygen + 2 H2O (R00009, EC 1.11.1.6). Catalysed by catalase: C7M71_020060, C7M71_019300, C7M71_027430.
* Glycine => L-Serine. 5,10-Methylenetetrahydrofolate + Glycine + H2O <=> Tetrahydrofolate + L-Serine (R00945, EC 2.1.2.1). Catalysed by glycine hydroxymethyltransferase: C7M71_021110, C7M71_020725, C7M71_011325.
* Glycine => Ammonia. Glycine + Tetrahydrofolate + NAD+ <=> 5,10-Methylenetetrahydrofolate + Ammonia + CO2 + NADH + H+ (R01221, EC 1.4.1.27). Catalysed by glycine cleavage system P protein (glycine dehydrogenase): gcvP (C7M71_003085); dihydrolipoyl dehydrogenase: lpdA (C7M71_018375), lpdA (C7M71_006665); glycine cleavage system T protein (aminomethyltransferase): gcvT (C7M71_021120); glycine cleavage system H protein: gcvH (C7M71_021115), gcvH (C7M71_001340).
* Formate <=> CO2. Formate + NAD+ <=> H+ + CO2 + NADH (R00519, EC 1.17.1.9). Catalysed by formate dehydrogenase major subunit: C7M71_007860; formate dehydrogenase iron-sulfur subunit: C7M71_007855.
* 2-Oxoglutarate + Glyoxylate => 2-Hydroxy-3-oxoadipate. 2-Hydroxy-3-oxoadipate + CO2 <=> 2-Oxoglutarate + Glyoxylate (R00474, EC 2.2.1.5). Catalysed by multifunctional 2-oxoglutarate metabolism enzyme: C7M71_020385.
* Glycolate => Glyoxylate. Glycolate + Acceptor <=> Glyoxylate + Reduced acceptor (R00476, EC 1.1.99.14). Catalysed by glycolate dehydrogenase FAD-linked subunit: C7M71_010220.
* L-Glutamate => L-Glutamine. ATP + L-Glutamate + Ammonia <=> ADP + Orthophosphate + L-Glutamine (R00253, EC 6.3.1.2). Catalysed by glutamine synthetase: C7M71_023980, C7M71_023850, glnA (C7M71_006735), C7M71_006995, C7M71_026195, C7M71_027860.
* D-Glycerate => 2-Phospho-D-glycerate. D-Glycerate + ATP <=> 2-Phospho-D-glycerate + ADP (R08572, EC 2.7.1.165). Catalysed by glycerate 2-kinase: C7M71_004820.
* Acetate => Acetyl-CoA. ATP + Acetate + CoA <=> AMP + Diphosphate + Acetyl-CoA (R00235, EC 6.2.1.1). Catalysed by acetyl-CoA synthetase: C7M71_005255, acs (C7M71_016720), C7M71_005420.
* 4-Hydroxy-2-oxoglutarate <=> Pyruvate + Glyoxylate (R00470, EC 4.1.3.42). Catalysed by 2-dehydro-3-deoxyphosphogluconate aldolase / (4S)-4-hydroxy-2-oxoglutarate aldolase: eda (C7M71_029655).
* N-Formylderivatives => Formate. 10-Formyltetrahydrofolate + H2O <=> Formate + Tetrahydrofolate (R00944, EC 3.5.1.10). Catalysed by formyltetrahydrofolate deformylase: purU (C7M71_012470).

[Modules complete in this genome]
* Propanoyl-CoA metabolism, propanoyl-CoA => succinyl-CoA (M00741)
* Glycine cleavage system (M00621)
